# Chromatin organisation > nucleosome remodeling > CHD chromatin remodeling activities > CHD3-type chromatin remodeling factor (PKL/PKR)

Organism: Actinidia chinensis
Source: MapMan bin assignment (PLAZA 5.0)

Genes assigned to this bin (2):
- Actinidia33653
- Actinidia22418

Identifier: 12.4.7.2
Parent bin: Chromatin organisation > nucleosome remodeling > CHD chromatin remodeling activities
